Organism: Saccharomonospora viridis DSM 43017. Proteins placed by automatic annotation (unreviewed entries).

Sub-pathway: L-seryl-tRNA(Sec) from L-serine and tRNA(Sec)
Step 1 of 1: serine--tRNA ligase (EC 6.1.1.11). Genes: serS (Svir_01270, C7MSA2)
  tRNA(Ser) + L-serine + ATP = L-seryl-tRNA(Ser) + AMP + diphosphate + H(+) [RHEA:12292]
  tRNA(Sec) + L-serine + ATP = L-seryl-tRNA(Sec) + AMP + diphosphate + H(+) [RHEA:42580]

Sub-pathway: selenocysteinyl-tRNA(Sec) from L-seryl-tRNA(Sec) (bacterial route)
Step 1 of 1: L-seryl-tRNA(Sec) selenium transferase (EC 2.9.1.1). Genes: selA (Svir_16930, C7MT88)
  L-seryl-tRNA(Sec) + selenophosphate + H(+) = L-selenocysteinyl-tRNA(Sec) + phosphate [RHEA:22728]

Pathway: selenocysteinyl-tRNA(Sec) biosynthesis (aminoacyl-trna biosynthesis) in Saccharomonospora viridis DSM 43017.
